L-histidine degradation into L-glutamate in Simplicispira suum

Class: Amino-acid degradation. Proteins placed by automatic annotation (unreviewed entries).

Sub-pathway: N-formimidoyl-L-glutamate from L-histidine
Step 1 of 3: histidine ammonia-lyase (EC 4.3.1.3). Genes: hutH (C6571_06565, A0A2S0MZ64)
  L-histidine = trans-urocanate + NH4(+) [RHEA:21232]
Step 2 of 3: urocanate hydratase (EC 4.2.1.49). Genes: hutU (C6571_06560, A0A2S0MYM3)
  4-imidazolone-5-propanoate = trans-urocanate + H2O [RHEA:13101]
Step 3 of 3: imidazolonepropionase (EC 3.5.2.7). Genes: hutI (C6571_06540, A0A2S0N4N6)
  4-imidazolone-5-propanoate + H2O = N-formimidoyl-L-glutamate [RHEA:23660]
